AGORA2 Coprococcus eutactus ERR1022477: Reactions with no subsystem
Organism: Coprococcus eutactus ERR1022477
4 reactions and 8 genes.

1. ATP synthase (four protons for one ATP), EC 3.6.3.14
   ADP [cytosol] + 4 H+ [extracellular space] + phosphate [cytosol] → ATP [cytosol] + H2O [cytosol] + 3 H+ [cytosol]
   Genes: ERR1022477.contigs.RAST.CDS.1666 and unknown gene and ERR1022477.contigs.RAST.CDS.1664 and unknown genes and ERR1022477.contigs.RAST.CDS.1665 and unknown gene and ERR1022477.contigs.RAST.CDS.1662 and ERR1022477.contigs.RAST.CDS.1663

2. cytochrome oxidase bd (ubiquinol-8: 2 protons), EC 1.10.3.14
   2 H+ [cytosol] + 0.5 O2 [cytosol] + Ubiquinol-8 [cytosol] → H2O [cytosol] + 2 H+ [extracellular space] + Ubiquinone-8 [cytosol]
   Genes: unknown gene and ERR1022477.contigs.RAST.CDS.674 and (ERR1022477.contigs.RAST.CDS.1219 or ERR1022477.contigs.RAST.CDS.675) and unknown genes

3. hydrogen:ferredoxin oxidoreductase, EC 1.12.7.2
   Reduced ferredoxin → Oxidized ferredoxin + Hydrogen  (cytosol)

4. bio1
   0.0030965 10-Formyltetrahydrofolate + 0.0030965 2-Demethylmenaquinone 8 + 0.0030965 5-Methyltetrahydrofolate + 0.0030965 acyl carrier protein + 0.025011 Peptidoglycan polymer (n subunits) + 0.0030965 Adenosylcobalamin + 0.42793 L-alanine + 0.0030965 S-Adenosyl-L-methionine + 0.2467 L-arginine + 0.20083 L-asparagine + 0.20083 L-aspartate + 40.1102 ATP + 0.0030965 calcium(2+) + 0.0030965 Chloride + 0.010648 cardiolipin (tetraoctadecanoyl, n-C18:0) + 0.010648 cardiolipin (14-methyl-hexadecanoyl, anteiso-C17) + 0.010648 cardiolipin (15-methyl-hexadecanoyl, iso-C17) + 0.0030965 CoA + 0.0030965 Co2+ + 0.084104 CTP + 0.0030965 Cu2+ + 0.076147 L-cysteine + 0.018 dATP + 0.014044 dCTP + 0.014044 dGTP + DNA replication + 0.018 dTTP + 0.0030965 FAD + 0.0030965 Fe2+ + 0.0030965 Fe3+ + 0.21909 L-glutamine + 0.21909 L-glutamate + 0.50987 Glycine + 0.001806 glycerol teichoic acid (n=45), linked, unsubstituted + 0.001806 glycerol teichoic acid (n=45), linked, D-ala substituted + 0.001806 glycerol teichoic acid (n=45), linked, glucose substituted + 0.0030965 Reduced glutathione + 0.13541 GTP + 35.5403 H2O + 0.079264 L-histidine + 0.2418 L-isoleucine + 0.0030965 potassium + 0.37539 L-leucine + 0.28544 L-lysine + 0.1278 L-methionine + 0.0030965 magnesium + 0.0030965 Mn2+ + 0.0030965 Menaquinone 8 + 0.0030965 NAD+ + 0.0030965 NADP+ + 0.010648 phosphatidylethanolamine (dioctadecanoyl, n-C18:0) + 0.010648 Phosphatidylethanolamine (14-methyl-hexadecanoyl, anteiso-C17) + 0.010648 Phosphatidylethanolamine (15-methyl-hexadecanoyl, iso-C17) + 0.010648 Phosphatidylglycerol (dioctadecanoyl, n-C18:0) + 0.010648 Phosphatidylglycerol (14-methyl-hexadecanoyl, anteiso-C17) + 0.010648 Phosphatidylglycerol (15-methyl-hexadecanoyl, iso-C17) + 0.15452 L-phenylalanine + 0.0030965 Protoheme + 0.18435 L-proline + Protein biosynthesis + 0.0030965 Putrescine + 0.0030965 Pyridoxal 5-phosphate + 0.0030965 Ubiquinone-8 + 0.0030965 Riboflavin + RNA transcription + 0.17946 L-serine + 0.0030965 Siroheme + 0.0030965 sulfate + 0.0030965 Spermidine + 0.001885 minor teichoic acid (acetylgalactosamine glucose phosphate, n=30) + 0.0030965 5,6,7,8-Tetrahydrofolate + 0.0030965 Thiamine diphosphate + 0.21107 L-threonine + 0.047202 L-tryptophan + 0.12068 L-tyrosine + 0.025011 Undecaprenyl diphosphate + 0.090832 UTP + 0.35223 L-valine + 0.0030965 Zinc → 0.025011 Peptidoglycan polymer (n-1 subunits) + 40 ADP + 0.0030965 apoprotein + Produced biomass + 0.0030965 Cobinamide + 0.0030965 5,6-Dimethylbenzimidazole + 40 H+ + 39.9969 phosphate + 0.48461 Diphosphate  (cytosol)

Genes: ERR1022477.contigs.RAST.CDS.1666, ERR1022477.contigs.RAST.CDS.1664, ERR1022477.contigs.RAST.CDS.1665, ERR1022477.contigs.RAST.CDS.1662, ERR1022477.contigs.RAST.CDS.1663, ERR1022477.contigs.RAST.CDS.674, ERR1022477.contigs.RAST.CDS.1219, ERR1022477.contigs.RAST.CDS.675